Purine metabolism in Candidatus Odyssella acanthamoebae
Subsystem of KBase model GCF_000742835.1, a genome-scale metabolic model of Candidatus Odyssella acanthamoebae. It holds 31 reactions and 13 genes.
The model file names no subsystems; reactions are grouped by the subsystem or pathway that their identifiers have in BiGG, VMH, KEGG or MetaCyc, so a group may be only a fragment of its pathway.

- H2O + Guanosine 3',5'-bis(diphosphate) => PPi + GDP in the cytosol. guanosine-3',5'-bis(diphosphate) 3'-diphosphohydrolase (EC 3.1.7.2), encoded by ID47_RS05675. KEGG R00336.
- ATP + AMP + H+ <=> 2 ADP in the cytosol. ATP:AMP phosphotransferase (EC 2.7.4.3), encoded by ID47_RS07965. KEGG R00127.
- H2O + AMP <=> ribose-5-phosphate + Adenine in the cytosol. AMP phosphoribohydrolase (EC 3.2.2.4), encoded by ID47_RS08240. KEGG R00182.
- 5-Hydroxy-2-oxo-4-ureido-2,5-dihydro-1H-imidazole-5-carboxylate => CO2 + (R)-Allantoin in the cytosol. rxn04457, no gene assigned. KEGG R06605.
- ATP + GDP <=> ADP + GTP in the cytosol. ATP:GDP phosphotransferase (EC 2.7.4.6), encoded by ID47_RS07535. KEGG R00330.
- ATP + H+ + dGMP <=> ADP + dGDP in the cytosol. ATP:(d)GMP phosphotransferase (EC 2.7.4.12, 2.7.4.8), encoded by ID47_RS06145. KEGG R02090.
- ATP + dGDP <=> ADP + dGTP in the cytosol. ATP:dGDP phosphotransferase (EC 2.7.4.6), encoded by ID47_RS07535. KEGG R01857.
- PRPP + Guanine => PPi + H+ + GMP in the cytosol. GMP:diphosphate 5-phospho-alpha-D-ribosyltransferase (EC 2.4.2.22, 2.4.2.7, 2.4.2.8), encoded by ID47_RS07580. KEGG R01229.
- ATP + H+ + GMP <=> ADP + GDP in the cytosol. ATP:GMP phosphotransferase (EC 2.7.4.8), encoded by ID47_RS06145. KEGG R00332.
- ATP + L-Aspartate + 5'-Phosphoribosyl-4-carboxy-5-aminoimidazole => ADP + Phosphate + H+ + SAICAR in the cytosol. 1-(5-Phosphoribosyl)-5-amino-4-carboxyimidazole:L-aspartate ligase (ADP-forming) (EC 6.3.2.6), encoded by ID47_RS04300. KEGG R04591.
- ATP + IDP <=> ADP + ITP in the cytosol. ATP:IDP phosphotransferase (EC 2.7.4.6), encoded by ID47_RS07535. KEGG R00722.
- H2O + ADPribose => AMP + 2 H+ + ribose-5-phosphate in the cytosol. ADPribose ribophosphohydrolase (EC 3.6.1.-, 3.6.1.13, 3.6.1.21), encoded by ID47_RS12105. KEGG R01054_C00117xC03736.
- ADP + trdrd => H2O + dADP + trdox in the cytosol. 2'-Deoxyadenosine 5'-diphosphate:oxidized-thioredoxin 2'-oxidoreductase (EC 1.17.4.1), encoded by ID47_RS04445 or ID47_RS04440. KEGG R02017.
- ATP + H+ + dAMP <=> ADP + dADP in the cytosol. ATP:dAMP phosphotransferase (EC 2.7.4.11, 2.7.4.3), encoded by ID47_RS07965. KEGG R01547.
- ATP + dADP <=> ADP + dATP in the cytosol. ATP:dADP phosphotransferase (EC 2.7.4.6), encoded by ID47_RS07535. KEGG R01137.
- ATP + GTP <=> AMP + 2 H+ + Guanosine 5'-triphosphate,3'-diphosphate in the cytosol. ATP:GTP 3'-diphosphotransferase (EC 2.7.6.5), encoded by ID47_RS05675. KEGG R00429.
- ATP => PPi + H+ + cAMP in the cytosol. ATP diphosphate-lyase (cyclizing; 3',5'-cyclic-AMP-forming) (EC 4.6.1.1), encoded by (ID47_RS01750 and ID47_RS11000) or (ID47_RS01750 and ID47_RS11000). KEGG R00089.
- GDP + trdrd => H2O + dGDP + trdox in the cytosol. 2'-Deoxyguanosine 5'-diphosphate:oxidized-thioredoxin 2'-oxidoreductase (EC 1.17.4.1), encoded by ID47_RS04445 or ID47_RS04440. KEGG R02019.
- CO2 + 2 NH3 + Glyoxalate => H2O + 2 H+ + Ureidoglycolate in the cytosol. (S)-ureidoglycolate amidohydrolase (decarboxylating) (EC 3.5.1.116, 3.5.3.19), no gene assigned. KEGG R00469.
- NADH + H+ + Urate => H2O + NAD + XAN in the cytosol. xanthine:NAD+ oxidoreductase (EC 1.1.1.204, 1.17.1.4), no gene assigned. KEGG R02103.
- PRPP + XAN => PPi + H+ + XMP in the cytosol. XMP:pyrophosphate phosphoribosyltransferase (EC 2.4.2.22, 2.4.2.8), encoded by ID47_RS07580. KEGG R02142.
- NADH + H+ + XMP => H2O + NAD + IMP in the cytosol. IMP:NAD+ oxidoreductase (EC 1.1.1.205), no gene assigned. KEGG R01130.
- GTP + L-Aspartate + IMP => Phosphate + GDP + 2 H+ + Adenylosuccinate in the cytosol. IMP:L-aspartate ligase (GDP-forming) (EC 6.3.4.4), encoded by ID47_RS06275. KEGG R01135.
- Adenylosuccinate => AMP + Fumarate in the cytosol. N6-(1,2-dicarboxyethyl)AMP AMP-lyase (fumarate-forming) (EC 4.3.2.2), no gene assigned. KEGG R01083.
- ATP + NH3 + XMP => PPi + AMP + 3 H+ + GMP in the cytosol. Xanthosine-5'-phosphate:ammonia ligase (AMP-forming) (EC 6.3.4.1, 6.3.5.2), no gene assigned. KEGG R01230.
- CO2 + 2 NH3 => H2O + 2 H+ + Urea in the cytosol. Urea amidohydrolase (EC 3.5.1.5), no gene assigned. KEGG R00131.
- H2O + L-Glutamine + PRPP => PPi + L-Glutamate + H+ + 5-Phosphoribosylamine in the cytosol. 5-phosphoribosylamine:diphosphate phospho-alpha-D-ribosyltransferase (glutamate-amidating) (EC 2.4.2.14), no gene assigned. KEGG R01072.
- ATP + Glycine + 5-Phosphoribosylamine => ADP + Phosphate + H+ + GAR in the cytosol. 5-Phospho-D-ribosylamine:glycine ligase (ADP-forming) (EC 6.3.4.13), no gene assigned. KEGG R04144.
- 10-Formyltetrahydrofolate + GAR => H+ + Tetrahydrofolate + N-Formyl-GAR in the cytosol. 10-Formyltetrahydrofolate:5'-phosphoribosylglycinamide formyltransferase (EC 2.1.2.2), no gene assigned. KEGG R04325.
- H2O + ATP + L-Glutamine + N-Formyl-GAR => ADP + Phosphate + L-Glutamate + H+ + 5'-Phosphoribosylformylglycinamidine in the cytosol. 5'-Phosphoribosylformylglycinamide:L-glutamine amido-ligase (ADP-forming) (EC 6.3.5.3), no gene assigned. KEGG R04463.
- ATP + 5'-Phosphoribosylformylglycinamidine => ADP + Phosphate + H+ + AIR in the cytosol. 2-(Formamido)-N1-(5-phosphoribosyl)acetamidine cyclo-ligase (ADP-forming) (EC 6.3.3.1), no gene assigned. KEGG R04208.

Genes: ID47_RS05675, ID47_RS07965, ID47_RS08240, ID47_RS07535, ID47_RS06275, ID47_RS06145, ID47_RS07580, ID47_RS04300, ID47_RS12105, ID47_RS04445, ID47_RS04440, ID47_RS01750, ID47_RS11000